Pathway: Biosynthesis of siderophore group nonribosomal peptides - Gracilibacillus salinarum
KEGG pathway gsm01053
Organism: Gracilibacillus salinarum (Prokaryotes > Bacteria > Bacilli > Gracilibacillus)
Projected from a reference pathway through KEGG orthologs, so not all of it need apply to this organism.
Class: Metabolism > Metabolism of terpenoids and polyketides

## Reactions
* Chorismate <=> Isochorismate (R01717, EC 5.4.4.2). Catalysed by isochorismate synthase: dhbC (MUN87_19545); menaquinone-specific isochorismate synthase: MUN87_00105.
* Isochorismate => (2S,3S)-2,3-Dihydro-2,3-dihydroxybenzoate. Isochorismate + H2O <=> (2S,3S)-2,3-Dihydro-2,3-dihydroxybenzoate + Pyruvate (R03037, EC 3.3.2.1). Catalysed by bifunctional isochorismate lyase / aryl carrier protein: MUN87_19555.
* (2S,3S)-2,3-Dihydro-2,3-dihydroxybenzoate => 2,3-Dihydroxybenzoate. (2S,3S)-2,3-Dihydro-2,3-dihydroxybenzoate + NAD+ <=> 2,3-Dihydroxybenzoate + NADH + H+ (R01505, EC 1.3.1.28). Catalysed by 2,3-dihydro-2,3-dihydroxybenzoate dehydrogenase: dhbA (MUN87_19540).
* 2,3-Dihydroxybenzoate => Enterochelin. 6 ATP + 3 2,3-Dihydroxybenzoate + 3 L-Serine <=> Enterochelin + 6 AMP + 6 Diphosphate (R07644, EC 6.3.2.14). Catalysed by bifunctional isochorismate lyase / aryl carrier protein: MUN87_19555; 2,3-dihydroxybenzoate---[aryl-carrier protein] ligase: MUN87_19550.
